Purine metabolism - Pseudomonas stagnisoli
KEGG pathway pstp00230
Organism: Pseudomonas stagnisoli (Prokaryotes > Bacteria > other Gammaproteobacteria > Pseudomonas)
Projected from a reference pathway through KEGG orthologs, so not all of it need apply to this organism.
Only part of this genome's gene assignments is listed here.
Class: Metabolism > Nucleotide metabolism

De novo purine biosynthesis, PRPP + glutamine => IMP (module M00048, complete in this genome):
1. 5-Phospho-alpha-D-ribose 1-diphosphate + L-Glutamine => 5-Phosphoribosylamine. 5-Phosphoribosylamine + Diphosphate + L-Glutamate <=> L-Glutamine + 5-Phospho-alpha-D-ribose 1-diphosphate + H2O (R01072, EC 2.4.2.14). Catalysed by amidophosphoribosyltransferase: purF (ACOAPY_08630).
2. 5-Phosphoribosylamine => 5'-Phosphoribosylglycinamide. Reaction R04144.
3. 5'-Phosphoribosylglycinamide => 5'-Phosphoribosyl-N-formylglycinamide. Reaction R04325 or R06974.
4. 5'-Phosphoribosyl-N-formylglycinamide => 2-(Formamido)-N1-(5'-phosphoribosyl)acetamidine. ATP + 5'-Phosphoribosyl-N-formylglycinamide + L-Glutamine + H2O <=> ADP + Orthophosphate + 2-(Formamido)-N1-(5'-phosphoribosyl)acetamidine + L-Glutamate (R04463, EC 6.3.5.3). Catalysed by phosphoribosylformylglycinamidine synthase: purL (ACOAPY_05505).
5. 2-(Formamido)-N1-(5'-phosphoribosyl)acetamidine => Aminoimidazole ribotide. ATP + 2-(Formamido)-N1-(5'-phosphoribosyl)acetamidine <=> ADP + Orthophosphate + Aminoimidazole ribotide (R04208, EC 6.3.3.1). Catalysed by phosphoribosylformylglycinamidine cyclo-ligase: purM (ACOAPY_06765).
6. Aminoimidazole ribotide => 5-Carboxyamino-1-(5-phospho-D-ribosyl)imidazole. Reaction R07404.
7. 5-Carboxyamino-1-(5-phospho-D-ribosyl)imidazole <=> 1-(5-Phospho-D-ribosyl)-5-amino-4-imidazolecarboxylate. Reaction R07405.
8. 1-(5-Phospho-D-ribosyl)-5-amino-4-imidazolecarboxylate <=> 1-(5'-Phosphoribosyl)-5-amino-4-(N-succinocarboxamide)-imidazole. Reaction R04591.
9. 1-(5'-Phosphoribosyl)-5-amino-4-(N-succinocarboxamide)-imidazole <=> 1-(5'-Phosphoribosyl)-5-amino-4-imidazolecarboxamide. 1-(5'-Phosphoribosyl)-5-amino-4-(N-succinocarboxamide)-imidazole <=> Fumarate + 1-(5'-Phosphoribosyl)-5-amino-4-imidazolecarboxamide (R04559, EC 4.3.2.2). Catalysed by adenylosuccinate lyase: purB (ACOAPY_12685).
10. 1-(5'-Phosphoribosyl)-5-amino-4-imidazolecarboxamide => 1-(5'-Phosphoribosyl)-5-formamido-4-imidazolecarboxamide. 10-Formyltetrahydrofolate + 1-(5'-Phosphoribosyl)-5-amino-4-imidazolecarboxamide <=> Tetrahydrofolate + 1-(5'-Phosphoribosyl)-5-formamido-4-imidazolecarboxamide (R04560, EC 2.1.2.3). Catalysed by phosphoribosylaminoimidazolecarboxamide formyltransferase / IMP cyclohydrolase: purH (ACOAPY_16850).
11. 1-(5'-Phosphoribosyl)-5-formamido-4-imidazolecarboxamide <=> IMP. IMP + H2O <=> 1-(5'-Phosphoribosyl)-5-formamido-4-imidazolecarboxamide (R01127, EC 3.5.4.10). Catalysed by phosphoribosylaminoimidazolecarboxamide formyltransferase / IMP cyclohydrolase: purH.

Further reactions:
IMP => Inosine. IMP + H2O <=> Inosine + Orthophosphate (R01126, EC 3.1.3.5, 3.1.3.-). Catalysed by 5'/3'-nucleotidase: surE (ACOAPY_06055); GMP/IMP 5'-nucleotidase: yrfG (ACOAPY_02595).
AMP => Adenosine. AMP + H2O <=> Adenosine + Orthophosphate (R00183, EC 3.1.3.5). Catalysed by 5'/3'-nucleotidase: surE.
N6-(1,2-Dicarboxyethyl)-AMP => AMP. N6-(1,2-Dicarboxyethyl)-AMP <=> Fumarate + AMP (R01083, EC 4.3.2.2). Catalysed by adenylosuccinate lyase: purB.
Xanthosine 5'-phosphate => GMP. ATP + Xanthosine 5'-phosphate + Ammonia <=> AMP + Diphosphate + GMP (R01230, EC 6.3.5.2). Catalysed by GMP synthase (glutamine-hydrolysing): guaA (ACOAPY_05480).
Xanthosine 5'-phosphate => GMP. ATP + Xanthosine 5'-phosphate + L-Glutamine + H2O <=> AMP + Diphosphate + GMP + L-Glutamate (R01231, EC 6.3.5.2). Catalysed by GMP synthase (glutamine-hydrolysing): guaA.
GMP => Guanosine. GMP + H2O <=> Guanosine + Orthophosphate (R01227, EC 3.1.3.5, 3.1.3.-). Catalysed by 5'/3'-nucleotidase: surE; GMP/IMP 5'-nucleotidase: yrfG.
D-Ribose 5-phosphate => 5-Phospho-alpha-D-ribose 1-diphosphate. ATP + D-Ribose 5-phosphate <=> AMP + 5-Phospho-alpha-D-ribose 1-diphosphate (R01049, EC 2.7.6.1). Catalysed by ribose-phosphate pyrophosphokinase: ACOAPY_17135.
1-(5'-Phosphoribosyl)-5-amino-4-imidazolecarboxamide <=> 5-Amino-4-imidazolecarboxyamide. 1-(5'-Phosphoribosyl)-5-amino-4-imidazolecarboxamide + Diphosphate <=> 5-Amino-4-imidazolecarboxyamide + 5-Phospho-alpha-D-ribose 1-diphosphate (R04378, EC 2.4.2.7). Catalysed by adenine phosphoribosyltransferase: ACOAPY_11995.
dAMP <=> Deoxyadenosine. dAMP + H2O <=> Deoxyadenosine + Orthophosphate (R02088, EC 3.1.3.5). Catalysed by 5'/3'-nucleotidase: surE.
AMP <=> Adenine. AMP + Diphosphate <=> Adenine + 5-Phospho-alpha-D-ribose 1-diphosphate (R00190, EC 2.4.2.7). Catalysed by adenine phosphoribosyltransferase: ACOAPY_11995.
Xanthosine 5'-phosphate => Xanthosine. Xanthosine 5'-phosphate + H2O <=> Xanthosine + Orthophosphate (R02719, EC 3.1.3.5). Catalysed by 5'/3'-nucleotidase: surE.
Urea => HCO3- + Ammonia. Urea + 2 H2O <=> HCO3- + 2 Ammonia (R13420, EC 3.5.1.5). Catalysed by urease subunit alpha: ureC (ACOAPY_16960); urease subunit gamma: ureA (ACOAPY_16945).
ATP => AMP. ATP + H2O <=> AMP + Diphosphate (R00087, EC 3.6.1.9). Catalysed by nucleoside triphosphate diphosphatase: mazG (ACOAPY_06745).
dGMP <=> Deoxyguanosine. dGMP + H2O <=> Deoxyguanosine + Orthophosphate (R01968, EC 3.1.3.5). Catalysed by 5'/3'-nucleotidase: surE.
N6-Succino-2-amino-2'-deoxyadenylate => dZMP. N6-Succino-2-amino-2'-deoxyadenylate <=> dZMP + Fumarate (R12851, EC 4.3.2.2). Catalysed by adenylosuccinate lyase: purB.
GTP => GMP. GTP + H2O <=> GMP + Diphosphate (R00426, EC 3.6.1.9). Catalysed by nucleoside triphosphate diphosphatase: mazG.
GTP => Guanosine 3'-diphosphate 5'-triphosphate. ATP + GTP <=> AMP + Guanosine 3'-diphosphate 5'-triphosphate (R00429, EC 2.7.6.5). Catalysed by GTP pyrophosphokinase: relA (ACOAPY_06740); GTP diphosphokinase / guanosine-3',5'-bis(diphosphate) 3'-diphosphatase: spoT (ACOAPY_01640).
Guanosine 3',5'-bis(diphosphate) <=> GDP. Guanosine 3',5'-bis(diphosphate) + H2O <=> GDP + Diphosphate (R00336, EC 3.1.7.2). Catalysed by GTP diphosphokinase / guanosine-3',5'-bis(diphosphate) 3'-diphosphatase: spoT.
ITP => IMP. ITP + H2O <=> IMP + Diphosphate (R00720, EC 3.6.1.66, 3.6.1.8). Catalysed by nucleoside triphosphate diphosphatase: mazG.
ADP-ribose => D-Ribose 5-phosphate. ADP-ribose + H2O <=> AMP + D-Ribose 5-phosphate (R01054, EC 3.6.1.-). Catalysed by ADP compounds hydrolase: nudE (ACOAPY_02600).
3'-AMP => Adenosine. 3'-AMP + H2O <=> Adenosine + Orthophosphate (R01562, EC 3.1.3.6). Catalysed by 5'/3'-nucleotidase: surE.
Guanosine 3'-phosphate => Guanosine. Guanosine 3'-phosphate + H2O <=> Guanosine + Orthophosphate (R02148, EC 3.1.3.6). Catalysed by 5'/3'-nucleotidase: surE.
Sulfate => Adenylyl sulfate. ATP + Sulfate <=> Diphosphate + Adenylyl sulfate (R00529, EC 2.7.7.4). Catalysed by sulfate adenylyltransferase subunit 2: cysD (ACOAPY_06220), cysD (ACOAPY_17570).

Modules complete in this genome:
De novo purine biosynthesis, PRPP + glutamine => IMP (M00048)
Adenine ribonucleotide biosynthesis, IMP => ADP,ATP (M00049)
PRPP biosynthesis, ribose-5P => PRPP (M00005)
